# Oxidative phosphorylation - Rahnella victoriana
KEGG pathway rvc00190
Organism: Rahnella victoriana (Prokaryotes > Bacteria > Enterobacteria > Rahnella)
Projected from a reference pathway through KEGG orthologs, so not all of it need apply to this organism.
Class: Metabolism > Energy metabolism

## Reactions
* Succinate + Quinone => Fumarate + Hydroquinone. Quinone + Succinate <=> Hydroquinone + Fumarate (R02164, EC 1.3.5.1). Catalysed by succinate dehydrogenase flavoprotein subunit: sdhA (J9880_01430); succinate dehydrogenase iron-sulfur subunit: J9880_01425; succinate dehydrogenase cytochrome b subunit: sdhC (J9880_01440); succinate dehydrogenase membrane anchor subunit: sdhD (J9880_01435); succinate dehydrogenase flavoprotein subunit: frdA (J9880_09830); succinate dehydrogenase iron-sulfur subunit: J9880_09825; succinate dehydrogenase subunit C: frdC (J9880_09820); succinate dehydrogenase subunit D: frdD (J9880_09815).
* Ubiquinone + NADH + H+ => Ubiquinol + NAD+. Ubiquinone + NADH + H+ + 4 H+ <=> Ubiquinol + NAD+ + 4 H+ (R11945, EC 7.1.1.2). Catalysed by NADH-quinone oxidoreductase subunit A: J9880_14125; NADH-quinone oxidoreductase subunit B: J9880_14130; NADH-quinone oxidoreductase subunit E: nuoE (J9880_14140); NADH-quinone oxidoreductase subunit F: nuoF (J9880_14145); NADH-quinone oxidoreductase subunit G: nuoG (J9880_14150); NADH-quinone oxidoreductase subunit H: nuoH (J9880_14155); NADH-quinone oxidoreductase subunit I: nuoI (J9880_14160); NADH-quinone oxidoreductase subunit J: nuoJ (J9880_14165); NADH-quinone oxidoreductase subunit K: nuoK (J9880_14170); NADH-quinone oxidoreductase subunit L: nuoL (J9880_14175); NADH-quinone oxidoreductase subunit M: nuoM (J9880_14180); NADH-quinone oxidoreductase subunit N: nuoN (J9880_14185); NADH-quinone oxidoreductase subunit C/D: nuoC (J9880_14135).

## Other genes on the map
* J9880_00525: NAD(P)/FAD-dependent oxidoreductase [K03885; EC 1.6.5.9]
* cyoE (J9880_02555): heme o synthase [K02257; EC 2.5.1.141]
* J9880_02550: cytochrome o ubiquinol oxidase subunit IV [K02300]
* J9880_02545: cytochrome o ubiquinol oxidase subunit III [K02299]
* cyoB (J9880_02540): cytochrome o ubiquinol oxidase subunit I [K02298; EC 7.1.1.3]
* cyoA (J9880_02535): cytochrome o ubiquinol oxidase subunit II [K02297; EC 7.1.1.3]
* cydA (J9880_01400): cytochrome ubiquinol oxidase subunit I [K00425; EC 7.1.1.7]
* J9880_22530: cytochrome ubiquinol oxidase subunit I [K00425; EC 7.1.1.7]
* cydB (J9880_01395): cytochrome d ubiquinol oxidase subunit II [K00426; EC 7.1.1.7]
* cydB (J9880_22535): cytochrome d ubiquinol oxidase subunit II [K00426; EC 7.1.1.7]
* cydX (J9880_01390): cytochrome bd-I oxidase subunit CydX [K00424; EC 7.1.1.7]
* atpA (J9880_07650): F0F1 ATP synthase subunit alpha [K02111; EC 7.1.2.2, 7.2.2.1]
* atpD (J9880_07660): F0F1 ATP synthase subunit beta [K02112; EC 7.1.2.2, 7.2.2.1]
* atpG (J9880_07655): F0F1 ATP synthase subunit gamma [K02115]
* atpH (J9880_07645): F0F1 ATP synthase subunit delta [K02113]
* atpC (J9880_07665): F0F1 ATP synthase subunit epsilon [K02114]
* atpB (J9880_07630): F0F1 ATP synthase subunit A [K02108]
* atpF (J9880_07640): F0F1 ATP synthase subunit B [K02109]
* atpE (J9880_07635): F0F1 ATP synthase subunit C [K02110]
* ppa (J9880_10055): inorganic diphosphatase [K01507; EC 3.6.1.1]
* ppk1 (J9880_02125): polyphosphate kinase 1 [K00937; EC 2.7.4.1]

## Modules complete in this genome
* Fumarate reductase, prokaryotes (M00150)
* Cytochrome bd ubiquinol oxidase (M00153)
* NADH:quinone oxidoreductase, prokaryotes (M00144)
* Succinate dehydrogenase, prokaryotes (M00149)
* Cytochrome o ubiquinol oxidase (M00417)
* F-type ATPase, prokaryotes and chloroplasts (M00157)
